# One carbon pool by folate - Campylobacter molothri
KEGG pathway cmol00670
Organism: Campylobacter molothri (Prokaryotes > Bacteria > Campylobacterota > Campylobacter)
Genes are placed on KEGG's reference pathway by orthology. The organism may not use every step.
Only part of this genome's gene assignments is listed here.
Class: Metabolism > Metabolism of cofactors and vitamins

C1-unit interconversion, prokaryotes (module M00140, partly present):
1) Tetrahydrofolate <=> 5,10-Methylenetetrahydrofolate. 5,10-Methylenetetrahydrofolate + Glycine + H2O <=> Tetrahydrofolate + L-Serine (R00945, EC 2.1.2.1). Catalysed by glycine hydroxymethyltransferase: glyA (CMOL_0176).
2) 5,10-Methylenetetrahydrofolate <=> 5,10-Methenyltetrahydrofolate. 5,10-Methylenetetrahydrofolate + NADP+ <=> 5,10-Methenyltetrahydrofolate + NADPH (R01220, EC 1.5.1.5). Catalysed by methylenetetrahydrofolate dehydrogenase (NADP+) / methenyltetrahydrofolate cyclohydrolase: folD (CMOL_0645).
3) 5,10-Methenyltetrahydrofolate <=> 10-Formyltetrahydrofolate. 5,10-Methenyltetrahydrofolate + H2O <=> 10-Formyltetrahydrofolate + H+ (R01655, EC 3.5.4.9). Catalysed by methylenetetrahydrofolate dehydrogenase (NADP+) / methenyltetrahydrofolate cyclohydrolase: folD.
4) 10-Formyltetrahydrofolate <=> Tetrahydrofolate. Reaction R00943.

Further reactions:
  L-Methionine => S-Adenosyl-L-methionine. Orthophosphate + Diphosphate + S-Adenosyl-L-methionine <=> ATP + L-Methionine + H2O (R00177, EC 2.5.1.6). Catalysed by S-adenosylmethionine synthetase: metK (CMOL_0801).
  5,10-Methylenetetrahydrofolate <=> Tetrahydrofolate. 5,10-Methylenetetrahydrofolate + dUMP + NADPH + H+ <=> Tetrahydrofolate + dTMP + NADP+ (R06613, EC 2.1.1.148). Catalysed by thymidylate synthase (FAD): thyX (CMOL_1332).
  Folinic acid => 5,10-Methenyltetrahydrofolate. ATP + Folinic acid + H+ <=> ADP + Orthophosphate + 5,10-Methenyltetrahydrofolate (R02301, EC 6.3.3.2). Catalysed by 5-formyltetrahydrofolate cyclo-ligase: fau (CMOL_0345).
  5,10-Methenyltetrahydrofolate => Tetrahydrofolate. 5'-Phosphoribosylglycinamide + 5,10-Methenyltetrahydrofolate + H2O <=> 5'-Phosphoribosyl-N-formylglycinamide + Tetrahydrofolate (R04326, EC 2.1.2.2). Catalysed by phosphoribosylglycinamide formyltransferase 1: purN (CMOL_1345).
  10-Formyltetrahydrofolate <=> Tetrahydrofolate. 10-Formyltetrahydrofolate + 5'-Phosphoribosylglycinamide <=> Tetrahydrofolate + 5'-Phosphoribosyl-N-formylglycinamide (R04325, EC 2.1.2.2). Catalysed by phosphoribosylglycinamide formyltransferase 1: purN.
  10-Formyltetrahydrofolate <=> Tetrahydrofolate. 10-Formyltetrahydrofolate + 1-(5'-Phosphoribosyl)-5-amino-4-imidazolecarboxamide <=> Tetrahydrofolate + 1-(5'-Phosphoribosyl)-5-formamido-4-imidazolecarboxamide (R04560, EC 2.1.2.3). Catalysed by phosphoribosylaminoimidazolecarboxamide formyltransferase / IMP cyclohydrolase: purH (CMOL_0566).
